# Arachidonic acid metabolism - Pseudoxanthomonas japonensis
KEGG pathway pjp00590
Organism: Pseudoxanthomonas japonensis (Prokaryotes > Bacteria > other Gammaproteobacteria > Pseudoxanthomonas)
Derived from the reference map by orthology, which does not show that the pathway is active here.
Only part of this genome's gene assignments is listed here.
Class: Metabolism > Lipid metabolism

## Reactions
* Phosphatidylcholine <=> Arachidonate. Phosphatidylcholine + H2O <=> 1-Acyl-sn-glycero-3-phosphocholine + Arachidonate (R01317, EC 3.1.1.4). Catalysed by phospholipase A1/A2: LAG73_05495.
